VDAC3: predicted functional interactions
Reactome functional interaction network. Organism: Homo sapiens.

VDAC3 has a predicted functional interaction (classifier score) with ABCC1 (0.89), ABCC3 (0.89), ATP5F1A (0.96), ATP5PB (0.96), ATP6V1A (0.95), PHB1 (0.89), PHB2 (0.89), SLC16A11 (0.89), SLC25A4 (0.94), SLC25A5 (0.92), TOMM40 (0.92), VDAC1 (0.93), VDAC2 (0.96).